Protein biosynthesis > aminoacyl-tRNA synthetase activities > serine-tRNA ligase
Physcomitrium patens, MapMan bin assignment (MapMan store resource 542)

Identifier: 17.2.18
Parent bin: Protein biosynthesis > aminoacyl-tRNA synthetase activities

Genes assigned to this bin (3):
- pp3c13_16820v3.1
- pp3c4_17270v3.1
- pp3c5_28560v3.1
